CoA synthesis in Helicobacter winghamensis ATCC BAA 430
Subsystem of AGORA2 Helicobacter winghamensis ATCC BAA 430, a genome-scale metabolic model of Helicobacter winghamensis ATCC BAA 430, version 2.01. It holds 11 reactions and 9 genes.
Reactions are grouped by the subsystem they have in other AGORA2 strains.

1. acyl-carrier protein synthase, EC 2.7.8.7
   apoprotein + Coenzyme A => acyl carrier protein + proton + adenosine 3,5-bismonophosphate(4-)  (cytoplasm)
   Genes: 556267.4.peg.1603

2. 3-methyl-2-oxobutanoate hydroxymethyltransferase, EC 2.1.2.11
   3-methyl-2-oxobutanoate + Water + 5,10-Methylenetetrahydrofolate => 2-Dehydropantoate + 5,6,7,8-Tetrahydrofolate  (cytoplasm)
   Genes: 556267.4.884.peg

3. 2 dehydropantoate 2 reductase, EC 1.1.1.169
   2-Dehydropantoate + proton + Nicotinamide adenine dinucleotide phosphate - reduced <=> Nicotinamide adenine dinucleotide phosphate + (R)-Pantoate  (cytoplasm)
   Genes: 556267.4.peg.1304

4. pantothenate synthase, EC 6.3.2.1
   beta-alanine + ATP + (R)-Pantoate => AMP + proton + (R)-Pantothenate + Diphosphate  (cytoplasm)
   Genes: 556267.4.661.peg

5. Pantothenate Kinase, EC 2.7.1.33
   ATP + (R)-Pantothenate => D-4-Phosphopantothenate + ADP + proton  (cytoplasm)
   Genes: 556267.4.209_9.peg

6. Phosphopantothenate-Cysteine Ligase, EC 6.3.2.-, 6.3.2.5
   D-4-Phosphopantothenate + ATP + L-cysteine => N-((R)-4-Phosphopantothenoyl)-L-cysteine + AMP + proton + Diphosphate  (cytoplasm)
   Genes: 556267.4.peg.504

7. Phosphopantothenoylcysteine Decarboxylase, EC 4.1.1.36
   N-((R)-4-Phosphopantothenoyl)-L-cysteine + proton => Carbon dioxide + Pantetheine 4-phosphate  (cytoplasm)
   Genes: 556267.4.504.peg

8. Phosphopantetheine Adenylyltransferase (Ec 2.7.7.3)
   ATP + proton + Pantetheine 4-phosphate => Dephospho-CoA + Diphosphate  (cytoplasm)
   Genes: 556267.4.841_15.peg

9. Dephospho Coenzyme A Kinase, EC 2.7.1.24
   ATP + Dephospho-CoA => ADP + Coenzyme A + proton  (cytoplasm)
   Genes: 556267.4.306_12.peg

10. ATP:Pantothenate 4-Phosphotransferase, EC 2.7.1.33
   ATP + pantetheine <=> ADP + proton + Pantetheine 4-phosphate  (cytoplasm)
   Genes: 556267.4.209_9.peg

11. (R)-4-Phosphopantothenate:L-Cysteine Ligase Ec:6.3.2.5
   D-4-Phosphopantothenate + CTP + L-cysteine => N-((R)-4-Phosphopantothenoyl)-L-cysteine + CMP + proton + Diphosphate  (cytoplasm)
   Genes: 556267.4.504.peg

Genes: 556267.4.peg.1603, 556267.4.306_12.peg, 556267.4.peg.1304, 556267.4.884.peg, 556267.4.661.peg, 556267.4.209_9.peg, 556267.4.504.peg, 556267.4.peg.504, 556267.4.841_15.peg